Organism: Paenilisteria riparia FSL S10-1204. Proteins placed by automatic annotation (unreviewed entries).

Member: D-alanine--[D-alanyl-carrier protein] ligase (EC 6.2.1.54). Genes: dltA (PRIP_05598, W7D8J5)
  holo-[D-alanyl-carrier protein] + D-alanine + ATP = D-alanyl-[D-alanyl-carrier protein] + AMP + diphosphate [RHEA:55132]
Other members. Genes: PRIP_05618 (W7D864), dltC (PRIP_05613, W7DCU8)

Pathway: lipoteichoic acid biosynthesis (cell wall biogenesis) in Paenilisteria riparia FSL S10-1204.
